Set: KEGG_SEPARASE
Species: Populus trichocarpa
Database: PlantGSEA
Description: separase

Genes (1):
- Potri.003G021700
